Organism: Amycolatopsis keratiniphila. Proteins placed by automatic annotation (unreviewed entries).

Sub-pathway: L-homoserine from L-aspartate
Step 1 of 3: aspartate kinase (EC 2.7.2.4). Genes: lysC (AORI_4036, R4T2H0), lysC (AORI_7655, R4THS4)
  L-aspartate + ATP = 4-phospho-L-aspartate + ADP [RHEA:23776]
Step 2 of 3: aspartate-semialdehyde dehydrogenase (EC 1.2.1.11). Genes: asd (AORI_7654, R4TDC9)
  L-aspartate 4-semialdehyde + phosphate + NADP(+) = 4-phospho-L-aspartate + NADPH + H(+) [RHEA:24284]
Step 3 of 3: homoserine dehydrogenase (EC 1.1.1.3). Genes: AORI_6586 (R4T0N2)
  L-homoserine + NAD(+) = L-aspartate 4-semialdehyde + NADH + H(+) [RHEA:15757]
  L-homoserine + NADP(+) = L-aspartate 4-semialdehyde + NADPH + H(+) [RHEA:15761]

Sub-pathway: L-methionine from L-homocysteine (MetE route)
Step 1 of 1: 5-methyltetrahydropteroyltriglutamate--homocysteine S-methyltransferase (EC 2.1.1.14). Genes: metE (AORI_2850, R4SZ71)
  5-methyltetrahydropteroyltri-L-glutamate + L-homocysteine = tetrahydropteroyltri-L-glutamate + L-methionine [RHEA:21196]

Sub-pathway: L-methionine from L-homocysteine (MetH route)
Step 1 of 1: methionine synthase (EC 2.1.1.13). Genes: metH (AORI_5872, R4T0X5)
  (6S)-5-methyl-5,6,7,8-tetrahydrofolate + L-homocysteine = (6S)-5,6,7,8-tetrahydrofolate + L-methionine [RHEA:11172]

Sub-pathway: O-acetyl-L-homoserine from L-homoserine
Step 1 of 1: homoserine O-acetyltransferase (EC 2.3.1.31). Genes: metX (AORI_6743, R4T3A6)
  L-homoserine + acetyl-CoA = O-acetyl-L-homoserine + CoA [RHEA:13701]

Pathway: L-methionine biosynthesis via de novo pathway (amino-acid biosynthesis) in Amycolatopsis keratiniphila.
